Organism: Quercus lobata
Source: MapMan bin assignment (PLAZA 5.0)

Genes assigned to this bin (2):
- LOC115977162 (110 kDa U5 small nuclear ribonucleoprotein component CLO)
- LOC115975501 (110 kDa U5 small nuclear ribonucleoprotein component CLO-like)

MapMan bin: RNA processing > pre-mRNA splicing > U2-type-intron-specific major spliceosome > U5 small nuclear ribonucleoprotein particle (snRNP) > protein factor (SNU114/U5-116kDa)
Identifier: 16.2.1.4.2
Parent bin: RNA processing > pre-mRNA splicing > U2-type-intron-specific major spliceosome > U5 small nuclear ribonucleoprotein particle (snRNP)
